Organism: Hordeum vulgare
Source: MapMan bin assignment (PLAZA 5.0)

Passenger complex (5):
Horvu_MOREX_1H01G428900, Horvu_MOREX_2H01G502000, Horvu_MOREX_5H01G412600, Horvu_MOREX_5H01G581700, Horvu_MOREX_6H01G542300

Factor (1):
Horvu_MOREX_5H01G682800

Histone H3 variant (1):
Horvu_MOREX_1H01G438800

CENH3-recruitment factor (6):
Horvu_MOREX_2H01G380900, Horvu_MOREX_2H01G401400, Horvu_MOREX_2H01G401500, Horvu_MOREX_2H01G401700, Horvu_MOREX_2H01G402000, Horvu_MOREX_3H01G440900

MapMan bin: Cell cycle organisation > mitosis and meiosis > chromosome segregation > centromere assembly and maintenance
Identifier: 13.3.2.2
Parent bin: Cell cycle organisation > mitosis and meiosis > chromosome segregation
Child terms with annotated genes: Cell cycle organisation > mitosis and meiosis > chromosome segregation > centromere assembly and maintenance > chromosome passenger complex (CPC) (5); Cell cycle organisation > mitosis and meiosis > chromosome segregation > centromere assembly and maintenance > centromere maintenance factor (GIP) (1); Cell cycle organisation > mitosis and meiosis > chromosome segregation > centromere assembly and maintenance > histone H3 variant (CENH3) (1); Cell cycle organisation > mitosis and meiosis > chromosome segregation > centromere assembly and maintenance > CENH3-recruitment factor (KNL2/Mis18) (6)
